Organism: Mus musculus (translated from human by orthology)
Evidence: text mining, prediction, high-throughput screens or automatic expansion of pathway diagrams; not curated as such by hand

Text-mined or predicted regulation:
Transcription factors without a cited paper, each regulates transcription of [this gene product]: Ctcf, Ets1, Tfap2c [PAZAR, DoRothEA confidence D]

Target: Psmc1
Identifier: P62192
Protein name: 26S proteasome regulatory subunit 4